Urea degradation in Ktedonospora formicarum

Class: Nitrogen metabolism. Proteins placed by automatic annotation (unreviewed entries).

Sub-pathway: CO(2) and NH(3) from urea (urease route)
Step 1 of 1: urease (EC 3.5.1.5). Genes: ureA (KSX_06520, A0A8J3I076), ureC (KSX_06550, A0A8J3MN98), ureB (KSX_06530, A0A8J3MP24)
  urea + 2 H2O + H(+) = hydrogencarbonate + 2 NH4(+) [RHEA:20557]
